IMP biosynthesis via de novo pathway in Filimonas effusa

Class: Purine metabolism. Proteins placed by automatic annotation (unreviewed entries).

Sub-pathway: IMP from 5-formamido-1-(5-phospho-D-ribosyl)imidazole-4-carboxamide
Step 1 of 1: IMP cyclohydrolase (EC 3.5.4.10); phosphoribosylaminoimidazolecarboxamide formyltransferase (EC 2.1.2.3). Genes: purH (ESB13_15750, A0A4Q1D6N1)
  IMP + H2O = 5-formamido-1-(5-phospho-D-ribosyl)imidazole-4-carboxamide [RHEA:18445]
  (6R)-10-formyltetrahydrofolate + 5-amino-1-(5-phospho-beta-D-ribosyl)imidazole-4-carboxamide = 5-formamido-1-(5-phospho-D-ribosyl)imidazole-4-carboxamide + (6S)-5,6,7,8-tetrahydrofolate [RHEA:22192]

Sub-pathway: N(1)-(5-phospho-D-ribosyl)glycinamide from 5-phospho-alpha-D-ribose 1-diphosphate
Step 2 of 2: phosphoribosylamine--glycine ligase (EC 6.3.4.13). Genes: purD (ESB13_15570, A0A4Q1D4X0)
  5-phospho-beta-D-ribosylamine + glycine + ATP = N(1)-(5-phospho-beta-D-ribosyl)glycinamide + ADP + phosphate + H(+) [RHEA:17453]

Sub-pathway: N(2)-formyl-N(1)-(5-phospho-D-ribosyl)glycinamide from N(1)-(5-phospho-D-ribosyl)glycinamide (10-formyl THF route)
Step 1 of 1: phosphoribosylglycinamide formyltransferase 1 (EC 2.1.2.2). Genes: purN (ESB13_22805, A0A4Q1D077)
  N(1)-(5-phospho-beta-D-ribosyl)glycinamide + (6R)-10-formyltetrahydrofolate = N(2)-formyl-N(1)-(5-phospho-beta-D-ribosyl)glycinamide + (6S)-5,6,7,8-tetrahydrofolate + H(+) [RHEA:15053]

Sub-pathway: 5-amino-1-(5-phospho-D-ribosyl)imidazole from N(2)-formyl-N(1)-(5-phospho-D-ribosyl)glycinamide
Step 1 of 2: phosphoribosylformylglycinamidine synthase (EC 6.3.5.3). Genes: purL (ESB13_22665, A0A4Q1D1V0)
  N(2)-formyl-N(1)-(5-phospho-beta-D-ribosyl)glycinamide + L-glutamine + ATP + H2O = 2-formamido-N(1)-(5-O-phospho-beta-D-ribosyl)acetamidine + L-glutamate + ADP + phosphate + H(+) [RHEA:17129]
Step 2 of 2: phosphoribosylformylglycinamidine cyclo-ligase (EC 6.3.3.1). Genes: ESB13_06805 (A0A4Q1DB52)
  2-formamido-N(1)-(5-O-phospho-beta-D-ribosyl)acetamidine + ATP = 5-amino-1-(5-phospho-beta-D-ribosyl)imidazole + ADP + phosphate + H(+) [RHEA:23032]

Sub-pathway: 5-amino-1-(5-phospho-D-ribosyl)imidazole-4-carboxylate from 5-amino-1-(5-phospho-D-ribosyl)imidazole (N5-CAIR route)
Step 1 of 2: 5-(carboxyamino)imidazole ribonucleotide synthase (EC 6.3.4.18). Genes: purK (ESB13_00825, A0A4Q1D823)
  5-amino-1-(5-phospho-beta-D-ribosyl)imidazole + hydrogencarbonate + ATP = 5-carboxyamino-1-(5-phospho-D-ribosyl)imidazole + ADP + phosphate + 2 H(+) [RHEA:19317]
Step 2 of 2: 5-(carboxyamino)imidazole ribonucleotide mutase (EC 5.4.99.18). Genes: purE (ESB13_00820, A0A4Q1D885)
  5-carboxyamino-1-(5-phospho-D-ribosyl)imidazole + H(+) = 5-amino-1-(5-phospho-D-ribosyl)imidazole-4-carboxylate [RHEA:13193]

Sub-pathway: 5-amino-1-(5-phospho-D-ribosyl)imidazole-4-carboxamide from 5-amino-1-(5-phospho-D-ribosyl)imidazole-4-carboxylate
Step 1 of 2: phosphoribosylaminoimidazolesuccinocarboxamide synthase (EC 6.3.2.6). Genes: purC (ESB13_01105, A0A4Q1D826)
  5-amino-1-(5-phospho-D-ribosyl)imidazole-4-carboxylate + L-aspartate + ATP = (2S)-2-[5-amino-1-(5-phospho-beta-D-ribosyl)imidazole-4-carboxamido]succinate + ADP + phosphate + 2 H(+) [RHEA:22628]
Step 2 of 2: adenylosuccinate lyase (EC 4.3.2.2). Genes: ESB13_03710 (A0A4Q1DAJ7)
  N(6)-(1,2-dicarboxyethyl)-AMP = fumarate + AMP [RHEA:16853]
  (2S)-2-[5-amino-1-(5-phospho-beta-D-ribosyl)imidazole-4-carboxamido]succinate = 5-amino-1-(5-phospho-beta-D-ribosyl)imidazole-4-carboxamide + fumarate [RHEA:23920]

Sub-pathway: formate from 10-formyl-5,6,7,8-tetrahydrofolate
Step 1 of 1: formyltetrahydrofolate deformylase (EC 3.5.1.10). Genes: purU (ESB13_17345, A0A4Q1D714)
  (6R)-10-formyltetrahydrofolate + H2O = (6S)-5,6,7,8-tetrahydrofolate + formate + H(+) [RHEA:19833]
